489268 targets
Arabidopsis lyrata, PlantRegMap

Method: promoter motif matches that lie in conserved elements or pass the FunTFBS conservation filter

Targets with a functional binding site (FunTFBS) (45):
934717 910787 339498 481239 486227 942653 480767 470256 480589 481272 472165 321210 923932 317188 908725 491122 488264 492743 473593 479753 344577 934930 910662 914949 354732
491447 922992 485913 937617 484672 484327 915958 487314 493988 345735 496608 474180 347425 477828 923732 329563 490161 477449 918948 952007

Targets with a motif in a conserved element (179):
313733, 315955, 317260, 318077, 322499, 323231, 323445, 323917, 325400, 326692, 327396, 327595, 328652, 329010, 329070, 332471, 332687, 333040, 336505, 344930, 346169, 347467, 348240, 349536, 352267,
353047, 358443, 358961, 470282, 471034, 471036, 471812, 472211, 472405, 472619, 472644, 472705, 473144, 473609, 474924, 475192, 475340, 476011, 476353, 476537, 476564, 476758, 476894, 477017, 477206,
477207, 477320, 477332, 477546, 478259, 478407, 478871, 478964, 478998, 479112, 479942, 480605, 480670, 480768, 480948, 481047, 481192, 481690, 481693, 481804, 481819, 482282, 483491, 484193, 484402,
484639, 485583, 486026, 486314, 486642, 486685, 486927, 487008, 487324, 487839, 487877, 488227, 488863, 488996, 489265, 489351, 489999, 490316, 490649, 490819, 491508, 492225, 492716, 492772, 492773,
492876, 493227, 493556, 493564, 493852, 493877, 494884, 494931, 495371, 496085, 496468, 496856, 496982, 497327, 889972, 890115, 890208, 890380, 896317, 896646, 897453, 897454, 899741, 900975, 901342,
902768, 905975, 907482, 914165, 916316, 921440, 921640, 924110, 924606, 925020, 925432, 926124, 926523, 926743, 927565, 927573, 929600, 930044, 930308, 930309, 931005, 931988, 931996, 931998, 933499,
933737, 934108, 934773, 935078, 935107, 935524, 935749, 938640, 938754, 938779, 939938, 940090, 940152, 940275, 941048, 941859, 941935, 943294, 944750, 945441, 945737, 946947, 947602, 950749, 950854,
950979, 951478, 951906, 952329
